Organism: Rhizobium aethiopicum. Proteins placed by automatic annotation (unreviewed entries).

Sub-pathway: CO(2) and NH(3) from urea (urease route)
Step 1 of 1: urease (EC 3.5.1.5). Genes: ureA (GGD53_000756, A0A1C3Y7Q9), ureB (GGD53_000758, A0A1C3Y831), ureC (GGD53_000761, A0A7W6MDA2)
  urea + 2 H2O + H(+) = hydrogencarbonate + 2 NH4(+) [RHEA:20557]

Pathway: urea degradation (nitrogen metabolism) in Rhizobium aethiopicum.
